XMP biosynthesis via salvage pathway in Rhodobacter capsulatus SB 1003

Class: Purine metabolism. Proteins placed by automatic annotation (unreviewed entries).

Sub-pathway: XMP from xanthine
Step 1 of 1: xanthine phosphoribosyltransferase (EC 2.4.2.22); hypoxanthine phosphoribosyltransferase (EC 2.4.2.8). Genes: gpt (RCAP_rcc02352, D5ALM1)
  XMP + diphosphate = xanthine + 5-phospho-alpha-D-ribose 1-diphosphate [RHEA:10800]
  GMP + diphosphate = guanine + 5-phospho-alpha-D-ribose 1-diphosphate [RHEA:25424]
  IMP + diphosphate = hypoxanthine + 5-phospho-alpha-D-ribose 1-diphosphate [RHEA:17973]
